MapMan bin: Cell wall organisation > pectin > rhamnogalacturonan I > modification and degradation > beta-galactosidase (BGAL)
Species: Vaccinium macrocarpon
Database: MapMan bin assignment (PLAZA 5.0)
Identifier: 21.3.2.2.3
Parent bin: Cell wall organisation > pectin > rhamnogalacturonan I > modification and degradation

Genes assigned to this bin (9):
- vmacro00451
- vmacro02073
- vmacro02273
- vmacro03187
- vmacro06290
- vmacro14444
- vmacro17024
- vmacro17229
- vmacro17353
